# Photosynthesis > photophosphorylation > chlororespiration > NADH dehydrogenase-like (NDH) complex > electron donor-binding subcomplex E > component NdhV

Organism: Marchantia polymorpha
Source: MapMan bin assignment (PLAZA 5.0)

Genes assigned to this bin (1):
- Mapoly0043s0057

Identifier: 1.1.8.1.5.4
Parent bin: Photosynthesis > photophosphorylation > chlororespiration > NADH dehydrogenase-like (NDH) complex > electron donor-binding subcomplex E
